Photosynthesis > calvin cycle > ribulose-1,5-bisphosphat carboxylase/oxygenase (RuBisCo) activity > RuBisCo assembly > assembly factor (RbcX)
Oropetium thomaeum, MapMan bin assignment (PLAZA 5.0)

Identifier: 1.2.1.2.4
Parent bin: Photosynthesis > calvin cycle > ribulose-1,5-bisphosphat carboxylase/oxygenase (RuBisCo) activity > RuBisCo assembly

Genes assigned to this bin (3):
- Ot_Chr4_g07943
- Ot_Chr7_g16582
- Ot_Chr9_g02291
